# RNA processing > pre-mRNA splicing > spliceosome assembly and disassembly > Intron-Lariat Spliceosome (ILS) complex

Organism: Marchantia polymorpha
Source: MapMan bin assignment (PLAZA 5.0)

RNA processing > pre-mRNA splicing > spliceosome assembly and disassembly > Intron-Lariat Spliceosome (ILS) complex > component ILP1 (1):
Mapoly0131s0026

RNA processing > pre-mRNA splicing > spliceosome assembly and disassembly > Intron-Lariat Spliceosome (ILS) complex > component STIPL (2):
- Mapoly0085s0035
- Mapoly0121s0014

RNA processing > pre-mRNA splicing > spliceosome assembly and disassembly > Intron-Lariat Spliceosome (ILS) complex > helicase component Prp43 (1):
- Mapoly0001s0447

Identifier: 16.2.7.3
Parent bin: RNA processing > pre-mRNA splicing > spliceosome assembly and disassembly
Child terms with annotated genes: RNA processing > pre-mRNA splicing > spliceosome assembly and disassembly > Intron-Lariat Spliceosome (ILS) complex > component ILP1 (1); RNA processing > pre-mRNA splicing > spliceosome assembly and disassembly > Intron-Lariat Spliceosome (ILS) complex > component STIPL (2); RNA processing > pre-mRNA splicing > spliceosome assembly and disassembly > Intron-Lariat Spliceosome (ILS) complex > helicase component Prp43 (1)
